Organism: Tepidamorphus gemmatus. Proteins placed by automatic annotation (unreviewed entries).

Sub-pathway: 5-phospho-alpha-D-ribose 1-diphosphate from D-ribose 5-phosphate (route I)
Step 1 of 1: ribose-phosphate diphosphokinase (EC 2.7.6.1). Genes: prs (EDC22_101489, A0A4V2V026)
  D-ribose 5-phosphate + ATP = 5-phospho-alpha-D-ribose 1-diphosphate + AMP + H(+) [RHEA:15609]

Pathway: 5-phospho-alpha-D-ribose 1-diphosphate biosynthesis (metabolic intermediate biosynthesis) in Tepidamorphus gemmatus.
